Chromatin organisation > nucleosome remodeling > other chromatin remodeling activities > SMARCAL1-like group > chromatin remodeling factor (SMARCAL1)
Vaccinium macrocarpon, MapMan bin assignment (PLAZA 5.0)

Identifier: 12.4.8.4.1
Parent bin: Chromatin organisation > nucleosome remodeling > other chromatin remodeling activities > SMARCAL1-like group

Genes assigned to this bin (2):
- vmacro17585
- vmacro17583
